A KEGG organism pathway
Organism: Acropora muricata (staghorn coral) (Eukaryotes > Animals > other Eumetazoa > Cnidarians)
Genes are placed on KEGG's reference pathway by orthology. The organism may not use every step.
Only part of this genome's gene assignments is listed here.

## Interactions and regulation (reference wiring, genes placed by orthology)
* 136892998 [MIOS]/136895767 [SEC13] inhibits 136918880 [NPRL3].
* 136918880 [NPRL3] inhibits 136929467 [RRAGA_B].
* 136929467 [RRAGA_B] binds 136922188 [RRAGC_D].
* 136887875 [ATPeV1A] group (136887875 [ATPeV1A], 136913336 [ATPeV1B], 136914219 [ATPeV1E], 136894039 [ATPeV1F], 136922361 [ATPeV1H]) activates 136918857 [LAMTOR2]/136927459 [LAMTOR3].
* 136918857 [LAMTOR2]/136927459 [LAMTOR3] activates the complex of 136929467 [RRAGA_B] + 136922188 [RRAGC_D].
* The complex of 136929467 [RRAGA_B] + 136922188 [RRAGC_D] activates 136924877 [MTOR].
* 136924877 [MTOR] binds 136918868 [MLST8].
* 136924877 [MTOR] activates 136922154 [LPIN] and 136911771 [RPS6KB] by phosphorylation.
* 136914086 [GSK3B] activates 136920573 [TSC2] by phosphorylation.
* 136920573 [TSC2] inhibits 136891709 [RHEB].
* 136891709 [RHEB] activates 136924877 [MTOR].
* 136910416 [DEPTOR] inhibits 136924877 [MTOR].
* 136895630 [SOS] activates 136913365 [KRAS].
* 136910869 [ERK] inhibits 136920573 [TSC2] by phosphorylation.
* 136928518 [PTEN] inhibits Phosphatidylinositol-3,4,5-trisphosphate by phosphorylation.
* Phosphatidylinositol-3,4,5-trisphosphate activates 136919678 [PDPK1].
* 136925343 [PIK3CA_B_D]/136898687 [PIK3R1_2_3] activates Phosphatidylinositol-3,4,5-trisphosphate.
* 136925343 [PIK3CA_B_D]/136898687 [PIK3R1_2_3] activates 136924877 [MTOR] by phosphorylation.

## Genes
* 136925343: phosphatidylinositol-4,5-bisphosphate 3-kinase catalytic subunit alpha/beta/delta [K00922; EC 2.7.1.153]
* 136928518: phosphatidylinositol-3,4,5-trisphosphate 3-phosphatase and dual-specificity protein phosphatase PTEN [K01110; EC 3.1.3.16, 3.1.3.48, 3.1.3.67]
* 136922361: V-type H+-transporting ATPase subunit H [K02144]
* 136887875: V-type H+-transporting ATPase subunit A [K02145; EC 7.1.2.2]
* 136913336: V-type H+-transporting ATPase subunit B [K02147]
* 136914219: V-type H+-transporting ATPase subunit E [K02150]
* 136894039: V-type H+-transporting ATPase subunit F [K02151]
* 136890837: frizzled 1/7 [K02432]
* 136898687: phosphoinositide-3-kinase regulatory subunit alpha/beta/delta [K02649]
* 136914086: glycogen synthase kinase 3 beta [K03083; EC 2.7.11.26]
* 136895630: son of sevenless [K03099]
* 136927459: ragulator complex protein LAMTOR3 [K04370]
* 136910869: mitogen-activated protein kinase 1/3 [K04371; EC 2.7.11.24]
* 136911771: ribosomal protein S6 kinase beta [K04688; EC 2.7.11.1]
* 136919678: 3-phosphoinositide dependent protein kinase-1 [K06276; EC 2.7.11.1]
* 136924877: serine/threonine-protein kinase mTOR [K07203; EC 2.7.11.1]
* 136920573: tuberous sclerosis 2 [K07207]
* 136891709: Ras homolog enriched in brain [K07208]
* 136897622: serine/threonine-protein kinase 11 [K07298; EC 2.7.11.1]
* 136913365: GTPase KRas [K07827]
* 136918868: target of rapamycin complex subunit LST8 [K08266]
* 136895767: protein SEC13 homolog [K14004]
* 136922154: phosphatidate phosphatase LPIN [K15728; EC 3.1.3.4]
* 136929467: Ras-related GTP-binding protein A/B [K16185]
* 136922188: Ras-related GTP-binding protein C/D [K16186]
* 136918857: ragulator complex protein LAMTOR2 [K20398]
* 136910416: DEP domain-containing mTOR-interacting protein [K20402]
* 136918880: nitrogen permease regulator 3 [K20406]
* 136892998: SEA/GATOR complex protein SEA4/MIOS [K20407]
* 136911144: cytosolic arginine sensor for mTORC1 subunit 2 [K23081]

Name of this pathway: mTOR signaling pathway - Acropora muricata (staghorn coral)
KEGG pathway amua04150
Class: Environmental Information Processing > Signal transduction

The mammalian (mechanistic) target of rapamycin (mTOR) is a highly conserved serine/threonine protein kinase, which exists in two complexes termed mTOR complex 1 (mTORC1) and 2 (mTORC2). mTORC1 contains mTOR, Raptor, PRAS40, Deptor, mLST8, Tel2 and Tti1. mTORC1 is activated by the presence of growth factors, amino acids, energy status, stress and oxygen levels to regulate several biological processes, including lipid metabolism, autophagy, protein synthesis and ribosome biogenesis. On the other hand, mTORC2, which consists of mTOR, mSin1, Rictor, Protor, Deptor, mLST8, Tel2 and Tti1, responds to growth factors and controls cytoskeletal organization, metabolism and survival.
